RNA biosynthesis > RNA polymerase II-dependent transcription > transcription elongation > ELONGATOR transcription elongation complex
Panicum hallii, MapMan bin assignment (PLAZA 5.0)

Identifier: 15.3.5.2
Parent bin: RNA biosynthesis > RNA polymerase II-dependent transcription > transcription elongation
Child terms with annotated genes: RNA biosynthesis > RNA polymerase II-dependent transcription > transcription elongation > ELONGATOR transcription elongation complex > component ELP1 (1); RNA biosynthesis > RNA polymerase II-dependent transcription > transcription elongation > ELONGATOR transcription elongation complex > component ELP2 (1); RNA biosynthesis > RNA polymerase II-dependent transcription > transcription elongation > ELONGATOR transcription elongation complex > component ELP3 (1); RNA biosynthesis > RNA polymerase II-dependent transcription > transcription elongation > ELONGATOR transcription elongation complex > component ELP4 (2); RNA biosynthesis > RNA polymerase II-dependent transcription > transcription elongation > ELONGATOR transcription elongation complex > component ELP5 (1); RNA biosynthesis > RNA polymerase II-dependent transcription > transcription elongation > ELONGATOR transcription elongation complex > component ELP6 (1); RNA biosynthesis > RNA polymerase II-dependent transcription > transcription elongation > ELONGATOR transcription elongation complex > associated regulatory component DRL1 (1)

RNA biosynthesis > RNA polymerase II-dependent transcription > transcription elongation > ELONGATOR transcription elongation complex > component ELP1 (1):
- Pahal.9G168600

RNA biosynthesis > RNA polymerase II-dependent transcription > transcription elongation > ELONGATOR transcription elongation complex > component ELP2 (1):
- Pahal.6G248400

RNA biosynthesis > RNA polymerase II-dependent transcription > transcription elongation > ELONGATOR transcription elongation complex > component ELP3 (1):
- Pahal.7G195600

RNA biosynthesis > RNA polymerase II-dependent transcription > transcription elongation > ELONGATOR transcription elongation complex > component ELP4 (2):
- Pahal.9G069900
- Pahal.4G072000

RNA biosynthesis > RNA polymerase II-dependent transcription > transcription elongation > ELONGATOR transcription elongation complex > component ELP5 (1):
- Pahal.9G564000

RNA biosynthesis > RNA polymerase II-dependent transcription > transcription elongation > ELONGATOR transcription elongation complex > component ELP6 (1):
Pahal.9G507000

RNA biosynthesis > RNA polymerase II-dependent transcription > transcription elongation > ELONGATOR transcription elongation complex > associated regulatory component DRL1 (1):
- Pahal.7G156800
